# Vesicle trafficking > post-Golgi trafficking > vesicle tethering > RAB-GTPase membrane association > RAB-GTPase geranylgeranyltransferase (RGT) complex

Organism: Triticum aestivum
Source: MapMan bin assignment (PLAZA 5.0)

Vesicle trafficking > post-Golgi trafficking > vesicle tethering > RAB-GTPase membrane association > RAB-GTPase geranylgeranyltransferase (RGT) complex > subunit alpha (3):
- LOC123149079 (geranylgeranyl transferase type-2 subunit alpha 1)
- LOC123156411 (geranylgeranyl transferase type-2 subunit alpha 1)
- LOC123165328 (geranylgeranyl transferase type-2 subunit alpha 1)

Vesicle trafficking > post-Golgi trafficking > vesicle tethering > RAB-GTPase membrane association > RAB-GTPase geranylgeranyltransferase (RGT) complex > subunit beta (3):
LOC123168368, LOC123160925, LOC123151282

Vesicle trafficking > post-Golgi trafficking > vesicle tethering > RAB-GTPase membrane association > RAB-GTPase geranylgeranyltransferase (RGT) complex > accessory subunit (3):
LOC123069664, LOC123078149, LOC123061076

Identifier: 22.3.4.4.1
Parent bin: Vesicle trafficking > post-Golgi trafficking > vesicle tethering > RAB-GTPase membrane association
Child terms with annotated genes: Vesicle trafficking > post-Golgi trafficking > vesicle tethering > RAB-GTPase membrane association > RAB-GTPase geranylgeranyltransferase (RGT) complex > subunit alpha (3); Vesicle trafficking > post-Golgi trafficking > vesicle tethering > RAB-GTPase membrane association > RAB-GTPase geranylgeranyltransferase (RGT) complex > subunit beta (3); Vesicle trafficking > post-Golgi trafficking > vesicle tethering > RAB-GTPase membrane association > RAB-GTPase geranylgeranyltransferase (RGT) complex > accessory subunit (3)
